Phospholipid biosynthesis in Aurantimonas HBX-1

Genome GCF_021391535.1 (Alphaproteobacteria); 7 of 8 orthologous groups present.

- PlsC, 1-acyl-sn-glycerol-3-phosphate acyltransferase (COG0204; EC 2.3.1.51): LXB15_RS01740 (WP_233953020.1, 261 aa), LXB15_RS18385 (WP_233949813.1, 290 aa)
  a 1-acyl-sn-glycero-3-phosphate + an acyl-CoA = a 1,2-diacyl-sn-glycero-3-phosphate + CoA
- CdsA, CDP-diglyceride synthetase (COG0575; EC 2.7.7.41): LXB15_RS09165 (WP_233952702.1, 283 aa)
  a 1,2-diacyl-sn-glycero-3-phosphate + CTP + H(+) = a CDP-1,2-diacyl-sn-glycerol + diphosphate
- Cls, Phosphatidylserine/phosphatidylglycerophosphate/cardiolipin synthase (COG1502; EC 2.7.8.8): LXB15_RS01480 (WP_233950532.1, 253 aa), LXB15_RS05750 (WP_233951586.1, 487 aa), LXB15_RS06705 (WP_233951859.1, 517 aa), LXB15_RS13265 (WP_233948905.1, 517 aa)
  a CDP-1,2-diacyl-sn-glycerol + L-serine = a 1,2-diacyl-sn-glycero-3-phospho-L-serine + CMP + H(+)
- Psd, Phosphatidylserine decarboxylase (COG0688; EC 4.1.1.65): LXB15_RS11035 (WP_233948511.1, 232 aa)
  a 1,2-diacyl-sn-glycero-3-phospho-L-serine + H(+) = a 1,2-diacyl-sn-glycero-3-phosphoethanolamine + CO2
- PgsA, Phosphatidylglycerophosphate synthase (COG0558; EC 2.7.8.5): LXB15_RS10790 (WP_233948465.1, 188 aa), LXB15_RS10850 (WP_233948477.1, 193 aa)
  a CDP-1,2-diacyl-sn-glycerol + sn-glycerol 3-phosphate = a 1,2-diacyl-sn-glycero-3-phospho-(1'-sn-glycero-3'-phosphate) + CMP + H(+)
- PgpA, Phosphatidylglycerophosphatase A (COG1267; EC 3.1.3.27): LXB15_RS04545 (WP_233951219.1, 172 aa)
  a 1,2-diacyl-sn-glycero-3-phospho-(1'-sn-glycero-3'-phosphate) + H2O = a 1,2-diacyl-sn-glycero-3-phospho-(1'-sn-glycerol) + phosphate
- PgpB, Membrane-associated phospholipid phosphatase (COG0671; EC 3.1.3.27): LXB15_RS05555 (WP_233951526.1, 258 aa)
  a 1,2-diacyl-sn-glycero-3-phospho-(1'-sn-glycero-3'-phosphate) + H2O = a 1,2-diacyl-sn-glycero-3-phospho-(1'-sn-glycerol) + phosphate
Not found in this genome: PlsB (COG2937)
